Organism: Mus musculus (translated from human by orthology)
Evidence: text mining, prediction, high-throughput screens or automatic expansion of pathway diagrams; not curated as such by hand

Text-mined or predicted regulation:
- Transcription factors without a cited paper, each regulates transcription of [this gene product]: Ctcf, E2f4, Ets1, Fos, Gata3, Tfap2c [PAZAR, DoRothEA confidence D]; Glyr1, Zbtb33 [ReMap, DoRothEA confidence D]; Myc [RegNetwork, TRED, DoRothEA confidence D]

Target: Cops3
Identifier: O88543
Protein name: COP9 signalosome complex subunit 3